A KEGG organism pathway
Organism: Oleidesulfovibrio alaskensis (Prokaryotes > Bacteria > Thermodesulfobacteriota > Oleidesulfovibrio)
Genes are placed on KEGG's reference pathway by orthology. The organism may not use every step.

## Reaction sequence 1
(1) Sulfate <=> Adenylyl sulfate. ATP + Sulfate <=> Diphosphate + Adenylyl sulfate (R00529, EC 2.7.7.4). Catalysed by sulfate adenylyltransferase: Dde_2265.
(2) Adenylyl sulfate <=> Sulfite. AMP + Sulfite + FAD <=> Adenylyl sulfate + FADH2 (R08553, EC 1.8.99.2). Catalysed by adenylylsulfate reductase, subunit A: Dde_1110; adenylylsulfate reductase, subunit B: Dde_1109.
(3) Sulfite <=> Protein-trisulfide. Protein-trisulfide + NAD+ + 3 H2O <=> Protein dithiol + Sulfite + NADH + H+ (R00861, EC 1.8.1.22). Catalysed by dissimilatory sulfite reductase alpha subunit: Dde_0526; dissimilatory sulfite reductase beta subunit: Dde_0527.
(4) Protein-trisulfide <=> Hydrogen sulfide. Hydrogen sulfide + Protein dithiol + 2 p-Benzoquinone <=> Protein-trisulfide + 2 Hydroquinone (R13227, EC 1.8.5.10). Catalysed by [DsrC]-trisulfide reductase subunit M: Dde_2271; [DsrC]-trisulfide reductase subunit K: Dde_2272; [DsrC]-trisulfide reductase subunit J: Dde_2273; [DsrC]-trisulfide reductase subunit O: Dde_2274; [DsrC]-trisulfide reductase subunit P: Dde_2275.

## Reaction sequence 2
(1) L-Serine => O-Acetyl-L-serine. L-Serine + Acetyl-CoA <=> O-Acetyl-L-serine + CoA (R00586, EC 2.3.1.30). Catalysed by serine O-acetyltransferase: Dde_3081.
(2) O-Acetyl-L-serine + Hydrogen sulfide => L-Cysteine. O-Acetyl-L-serine + Hydrogen sulfide <=> L-Cysteine + Acetate (R00897, EC 2.5.1.47). Catalysed by cysteine synthase: Dde_3080.

## Further reactions
3'-Phosphoadenylyl sulfate => Sulfite. Thioredoxin + 3'-Phosphoadenylyl sulfate <=> Thioredoxin disulfide + Sulfite + Adenosine 3',5'-bisphosphate (R02021, EC 1.8.4.8). Catalysed by phosphoadenosine phosphosulfate reductase: Dde_1789.
Sulfite <=> Hydrogen sulfide. Hydrogen sulfide + 3 NADP+ + 3 H2O <=> Sulfite + 3 NADPH + 3 H+ (R00858, EC 1.8.1.2). Catalysed by anaerobic sulfite reductase subunit C: Dde_2390.
3'-Phosphoadenylyl sulfate => Adenylyl sulfate. 3'-Phosphoadenylyl sulfate + H2O <=> Adenylyl sulfate + Orthophosphate (R00508, EC 3.1.3.7). Catalysed by 3'(2'), 5'-bisphosphate nucleotidase: Dde_0123; bifunctional oligoribonuclease and PAP phosphatase NrnA: Dde_3164.
Sulfite <=> Hydrogen sulfide. Sulfite + 3 NADH + 3 H+ <=> Hydrogen sulfide + 3 NAD+ + 3 H2O (R10146). Catalysed by anaerobic sulfite reductase subunit C: Dde_2390.
Hydrogen sulfide => Polysulfide. n Hydrogen sulfide + n Quinone <=> Polysulfide + n Hydroquinone (R10152, EC 1.8.5.4). Catalysed by sulfide:quinone oxidoreductase: Dde_0223.
Thiosulfate <=> Hydrogen sulfide + Sulfite. Thiosulfate + Menaquinol <=> Sulfite + Hydrogen sulfide + Menaquinone (R10149, EC 1.8.5.5). Catalysed by thiosulfate reductase / polysulfide reductase chain A: Dde_1076, Dde_0682; thiosulfate reductase electron transport protein: Dde_2944.
Trithionate + HO- + NAD+ + 2 H2O <=> 3 HSO3- + NADH + H+ (R00295, EC 1.8.1.22). Catalysed by dissimilatory sulfite reductase alpha subunit: Dde_0526; dissimilatory sulfite reductase beta subunit: Dde_0527.

Name of this pathway: Sulfur metabolism - Oleidesulfovibrio alaskensis
KEGG pathway dde00920
Class: Metabolism > Energy metabolism

## Modules complete in this genome
Cysteine biosynthesis, serine => cysteine (M00021)
Dissimilatory sulfate reduction, sulfate => H2S (M00596)
